MapMan bin: DNA damage response > homologous recombination repair (HR) > Smc5-Smc6 complex > NSE2-SMC5-SMC6 subcomplex
Species: Fragaria vesca
Database: MapMan bin assignment (PLAZA 5.0)
Identifier: 14.3.6.1
Parent bin: DNA damage response > homologous recombination repair (HR) > Smc5-Smc6 complex
Child terms with annotated genes: DNA damage response > homologous recombination repair (HR) > Smc5-Smc6 complex > NSE2-SMC5-SMC6 subcomplex > component SMC5 (1); DNA damage response > homologous recombination repair (HR) > Smc5-Smc6 complex > NSE2-SMC5-SMC6 subcomplex > component SMC6 (1); DNA damage response > homologous recombination repair (HR) > Smc5-Smc6 complex > NSE2-SMC5-SMC6 subcomplex > SUMO-ligase component HYP2/NSE2 (1)

DNA damage response > homologous recombination repair (HR) > Smc5-Smc6 complex > NSE2-SMC5-SMC6 subcomplex > component SMC5 (1):
- FvH4_7g01640

DNA damage response > homologous recombination repair (HR) > Smc5-Smc6 complex > NSE2-SMC5-SMC6 subcomplex > component SMC6 (1):
FvH4_7g27291

DNA damage response > homologous recombination repair (HR) > Smc5-Smc6 complex > NSE2-SMC5-SMC6 subcomplex > SUMO-ligase component HYP2/NSE2 (1):
- FvH4_3g19260
